Coenzyme A biosynthesis in Flammeovirga agarivorans

Class: Cofactor biosynthesis. Proteins placed by automatic annotation (unreviewed entries).

Sub-pathway: CoA from (R)-pantothenate
Step 1 of 5: pantothenate kinase (EC 2.7.1.33). Genes: coaX (HGP29_08905, A0A7X8XVJ6)
  (R)-pantothenate + ATP = (R)-4'-phosphopantothenate + ADP + H(+) [RHEA:16373]
Step 3 of 5: phosphopantothenoylcysteine decarboxylase (EC 4.1.1.36); phosphopantothenate--cysteine ligase (CTP) (EC 6.3.2.5). Genes: coaBC (HGP29_06475, A0A7X8XUY5)
  N-[(R)-4-phosphopantothenoyl]-L-cysteine + H(+) = (R)-4'-phosphopantetheine + CO2 [RHEA:16793]
  (R)-4'-phosphopantothenate + L-cysteine + CTP = N-[(R)-4-phosphopantothenoyl]-L-cysteine + CMP + diphosphate + H(+) [RHEA:19397]
Step 4 of 5: pantetheine-phosphate adenylyltransferase (EC 2.7.7.3). Genes: coaD (HGP29_02175, A0A7X8XUC8)
  (R)-4'-phosphopantetheine + ATP + H(+) = 3'-dephospho-CoA + diphosphate [RHEA:19801]
Step 5 of 5: dephospho-CoA kinase (EC 2.7.1.24). Genes: coaE (HGP29_16235, A0A7X8SM44)
  3'-dephospho-CoA + ATP = ADP + CoA + H(+) [RHEA:18245]
